A KEGG organism pathway
Organism: Shinella sp. HZN7 (Prokaryotes > Bacteria > Alphaproteobacteria > Shinella)
The steps and any description are KEGG's general ones. This genome's genes are matched to them by orthology.

Reaction sequence 1 (genes listed for only part of it):
(1) Phenylacetic acid => Phenylacetyl-CoA. ATP + Phenylacetic acid + CoA <=> AMP + Diphosphate + Phenylacetyl-CoA (R02539, EC 6.2.1.30). Catalysed by phenylacetate-CoA ligase: shn_16045.
(2) Phenylacetyl-CoA => 2-(1,2-Epoxy-1,2-dihydrophenyl)acetyl-CoA. Phenylacetyl-CoA + Oxygen + NADPH + H+ <=> 2-(1,2-Epoxy-1,2-dihydrophenyl)acetyl-CoA + H2O + NADP+ (R09838, EC 1.14.13.149). Catalysed by ring-1,2-phenylacetyl-CoA epoxidase subunit PaaA: shn_16065, shn_16090; ring-1,2-phenylacetyl-CoA epoxidase subunit PaaB: shn_16085; ring-1,2-phenylacetyl-CoA epoxidase subunit PaaC: shn_16080; ring-1,2-phenylacetyl-CoA epoxidase subunit PaaD: shn_16075; ring-1,2-phenylacetyl-CoA epoxidase subunit PaaE: shn_16070.
(3) 2-(1,2-Epoxy-1,2-dihydrophenyl)acetyl-CoA <=> 2-Oxepin-2(3H)-ylideneacetyl-CoA (R09837, EC 5.3.3.18). Catalysed by 2-(1,2-epoxy-1,2-dihydrophenyl)acetyl-CoA isomerase: shn_16035.
(4) 2-Oxepin-2(3H)-ylideneacetyl-CoA => 3-Oxo-5,6-dehydrosuberyl-CoA semialdehyde. 2-Oxepin-2(3H)-ylideneacetyl-CoA + H2O <=> 3-Oxo-5,6-dehydrosuberyl-CoA semialdehyde (R09836, EC 3.3.2.12). Catalysed by oxepin-CoA hydrolase / 3-oxo-5,6-dehydrosuberyl-CoA semialdehyde dehydrogenase: shn_16060.
(5) 3-Oxo-5,6-dehydrosuberyl-CoA semialdehyde => 3-Oxo-5,6-dehydrosuberyl-CoA. 3-Oxo-5,6-dehydrosuberyl-CoA semialdehyde + NADP+ + H2O <=> 3-Oxo-5,6-dehydrosuberyl-CoA + NADPH + H+ (R09820, EC 1.2.1.91). Catalysed by oxepin-CoA hydrolase / 3-oxo-5,6-dehydrosuberyl-CoA semialdehyde dehydrogenase: shn_16060.
(6) 3-Oxo-5,6-dehydrosuberyl-CoA => 5-Carboxy-2-pentenoyl-CoA. 3-Oxo-5,6-dehydrosuberyl-CoA + CoA <=> 5-Carboxy-2-pentenoyl-CoA + Acetyl-CoA (R09839, EC 2.3.1.223). Catalysed by 2-(1,2-epoxy-1,2-dihydrophenyl)acetyl-CoA isomerase: shn_16035.
(7) 5-Carboxy-2-pentenoyl-CoA => (3S)-3-Hydroxyadipyl-CoA. 5-Carboxy-2-pentenoyl-CoA + H2O <=> (3S)-3-Hydroxyadipyl-CoA (R06942, EC 4.2.1.17). Catalysed by enoyl-CoA hydratase: shn_22395.
(8) (3S)-3-Hydroxyadipyl-CoA => 3-Oxoadipyl-CoA. (3S)-3-Hydroxyadipyl-CoA + NAD+ <=> 3-Oxoadipyl-CoA + NADH + H+ (R06941, EC 1.1.1.157). Catalysed by 3-hydroxybutyryl-CoA dehydrogenase: shn_17795.
(9) 3-Oxoadipyl-CoA => Succinyl-CoA. Reaction R00829. No gene is listed for this step.

Further reactions:
- trans-Cinnamate => cis-3-(3-Carboxyethenyl)-3,5-cyclohexadiene-1,2-diol. trans-Cinnamate + Oxygen + NADH + H+ <=> cis-3-(3-Carboxyethenyl)-3,5-cyclohexadiene-1,2-diol + NAD+ (R06783, EC 1.14.12.19). Catalysed by 3-phenylpropionate/trans-cinnamate dioxygenase ferredoxin reductase component: shn_03610, shn_13520, shn_17110, shn_28495; 3-phenylpropionate/trans-cinnamate dioxygenase ferredoxin component: shn_13525, shn_28505.
- Phenylpropanoate => cis-3-(Carboxy-ethyl)-3,5-cyclo-hexadiene-1,2-diol. Phenylpropanoate + Oxygen + NADH + H+ <=> cis-3-(Carboxy-ethyl)-3,5-cyclo-hexadiene-1,2-diol + NAD+ (R06782, EC 1.14.12.19). Catalysed by 3-phenylpropionate/trans-cinnamate dioxygenase ferredoxin reductase component: shn_03610, shn_13520, shn_17110, shn_28495; 3-phenylpropionate/trans-cinnamate dioxygenase ferredoxin component: shn_13525, shn_28505.
- Phenylacetyl-CoA => Phenylacetic acid. Phenylacetyl-CoA + H2O <=> Phenylacetic acid + CoA (R09840, EC 3.1.2.-). Catalysed by acyl-CoA thioesterase: shn_16040.
- Phenylpyruvate <=> L-Phenylalanine. L-Phenylalanine + 2-Oxoglutarate <=> Phenylpyruvate + L-Glutamate (R00694, EC 2.6.1.1, 2.6.1.57, 2.6.1.9). Catalysed by aspartate aminotransferase: shn_02565, shn_12705, shn_19195; aspartate aminotransferase: shn_18000; histidinol-phosphate aminotransferase: shn_05745, shn_19320, shn_28015, shn_31750; aromatic-amino-acid transaminase: shn_21765.
- D-Phenylalanine => Phenylpyruvate. D-Phenylalanine + H2O + Quinone <=> Phenylpyruvate + Ammonia + Hydroquinone (R01374, EC 1.4.5.1). Catalysed by D-amino-acid dehydrogenase: shn_15865, shn_28100, shn_32815.
- Phenylpyruvate => 2-Hydroxyphenylacetate. Phenylpyruvate + Oxygen <=> 2-Hydroxyphenylacetate + CO2 (R01372, EC 1.13.11.27). Catalysed by 4-hydroxyphenylpyruvate dioxygenase: shn_12745.
- D-Phenylalanine <=> Phenylpyruvate. D-Phenylalanine + 2-Oxoglutarate <=> Phenylpyruvate + D-Glutamate (R01582, EC 2.6.1.21). Catalysed by D-alanine transaminase: shn_09670, shn_23010.
- 2-Phenylacetamide => Phenylacetic acid. 2-Phenylacetamide + H2O <=> Phenylacetic acid + Ammonia (R02540, EC 3.5.1.4). Catalysed by amidase: amiE (shn_10805), shn_11170, shn_26220.
- L-Phenylalanine => 2-Phenylacetamide. L-Phenylalanine + Oxygen <=> 2-Phenylacetamide + CO2 (R00698, EC 1.11.1.21). Catalysed by catalase-peroxidase: shn_10685.
- L-Phenylalanine => Phenethylamine. L-Phenylalanine <=> Phenethylamine + CO2 (R00699, EC 4.1.1.28). Catalysed by aromatic-L-amino-acid/L-tryptophan decarboxylase: shn_28130.
- Phenethylamine <=> Phenylacetaldehyde. Phenethylamine + Oxygen + H2O <=> Phenylacetaldehyde + Ammonia + Hydrogen peroxide (R02613, EC 1.4.3.21). Catalysed by primary-amine oxidase: shn_15985.

Compounds on the reference map, across all species:
Pyruvate; Acetyl-CoA; Succinate; L-Phenylalanine; L-Tyrosine; Acetaldehyde; Succinyl-CoA; Fumarate; Phenylpyruvate; trans-Cinnamate; Benzoyl-CoA; Phenylacetyl-CoA; 2-Hydroxy-2,4-pentadienoate; Phenylacetaldehyde; 4-Hydroxyphenylacetate; 3-(2-Hydroxyphenyl)propanoate; trans-2-Hydroxycinnamate; alpha-Oxo-benzeneacetic acid; 3-Oxoadipyl-CoA; D-Phenylalanine; 2-Phenylacetamide; 2-Hydroxy-3-phenylpropenoate; N-Acetyl-L-phenylalanine; 4-Hydroxy-2-oxopentanoate; 3-(2,3-Dihydroxyphenyl)propanoate; Phenylacetylglutamine; 2-Hydroxy-6-oxonona-2,4-diene-1,9-dioate; Phenethylamine; 3-Hydroxyphenylacetate; Phenylacetylglycine; Phenyllactate; Phenylpropanoate; 2-Hydroxyphenylacetate; Phenylethyl alcohol; 2,6-Dihydroxyphenylacetate; Phenylacetic acid; 3-(3-Hydroxyphenyl)propanoic acid; cis-3-(Carboxy-ethyl)-3,5-cyclo-hexadiene-1,2-diol; trans-3-Hydroxycinnamate; cis-3-(3-Carboxyethenyl)-3,5-cyclohexadiene-1,2-diol; trans-2,3-Dihydroxycinnamate; 2-Hydroxy-6-ketononatrienedioate; 5-Carboxy-2-pentenoyl-CoA; (3S)-3-Hydroxyadipyl-CoA; Phenylglyoxylyl-CoA; 3-Oxo-5,6-dehydrosuberyl-CoA; 3-Oxo-5,6-dehydrosuberyl-CoA semialdehyde; 2-Oxepin-2(3H)-ylideneacetyl-CoA; 2-(1,2-Epoxy-1,2-dihydrophenyl)acetyl-CoA

Name of this pathway: Phenylalanine metabolism - Shinella sp. HZN7
KEGG pathway shz00360
Class: Metabolism > Amino acid metabolism

Related pathways:
- Glycolysis / Gluconeogenesis; Citrate cycle (TCA cycle); Tyrosine metabolism; Benzoate degradation; Phenylalanine, tyrosine and tryptophan biosynthesis; Styrene degradation
